Nitrate reduction (assimilation) in Fusarium mexicanum

Class: Nitrogen metabolism. Proteins placed by automatic annotation (unreviewed entries).

Member: nitrite reductase [NAD(P)H] (EC 1.7.1.4); nitrite reductase (NADH) (EC 1.7.1.15). Genes: FMEXI_4951 (A0A8H5J5S2)
  NH4(+) + 3 NAD(+) + 2 H2O = nitrite + 3 NADH + 5 H(+) [RHEA:24628]
  NH4(+) + 3 NADP(+) + 2 H2O = nitrite + 3 NADPH + 5 H(+) [RHEA:24632]
